L-proline biosynthesis in Salinivirga cyanobacteriivorans

Class: Amino-acid biosynthesis. Proteins placed by automatic annotation (unreviewed entries).

Other members. Genes: rocD (L21SP5_00319, A0A0S2HVE6)
